Pyrimidine biosynthesis in Massilia putida 6NM-7

Genome GCF_001941825.1 (Betaproteobacteria); 10 of 10 orthologous groups present.

- PyrB, Asparta (COG0540; Hte carbamoyltransferase, catalytic subunit): BVG12_RS16030 (WP_075793272.1, 321 aa)
- PyrC, Dihydroorotase (COG0418; EC 3.5.2.3): BVG12_RS18040 (WP_075793608.1, 349 aa)
- AllB, Dihydroorotase (COG0044; EC 3.5.2.3): BVG12_RS16025 (WP_075793271.1, 428 aa), BVG12_RS25425 (WP_075794823.1, 462 aa)
- PyrD, Dihydroorotate dehydrogenase (COG0167; EC 1.3.5.2): BVG12_RS14360 (WP_075792984.1, 347 aa), BVG12_RS25415 (WP_075794821.1, 427 aa)
- PyrE, Orotate phosphoribosyltransferase (COG0461; EC 2.4.2.10): BVG12_RS35285 (WP_075796523.1, 218 aa)
- PyrF, Orotidine-5'-phosphate decarboxylase (COG0284; EC 4.1.1.23): BVG12_RS26985 (WP_075795092.1, 273 aa)
- Adk, Adenylate kinase (COG0563; EC 2.7.4.3): BVG12_RS28110 (WP_075795281.1, 218 aa)
- PyrH, Uridylate kinase (COG0528; EC 2.7.4.22): BVG12_RS07815 (WP_036228558.1, 238 aa)
- Ndk, Nucleoside diphosphate kinase (COG0105; EC 2.7.4.6): BVG12_RS11790 (WP_075792548.1, 141 aa)
- PyrG, CTP synthase (UTP-ammonia lyase) (COG0504; EC 6.3.4.2): BVG12_RS13070 (WP_075792761.1, 559 aa)
